PLC9
Organism: Arabidopsis thaliana
Protein name: Phosphoinositide phospholipase C 9

Ligands in cell-cell communication lists:
1. NPC1 (Non-specific phospholipase C1): listed by PlantPhoneDB; from STRING
2. NPC6 (Non-specific phospholipase C6): listed by PlantPhoneDB; from STRING